Alpha-ribazole biosynthesis in Marinomonas mediterranea MMB-1

Class: Nucleoside biosynthesis. Proteins placed by automatic annotation (unreviewed entries).

Sub-pathway: alpha-ribazole from 5,6-dimethylbenzimidazole
Step 1 of 2: nicotinate-nucleotide--dimethylbenzimidazole phosphoribosyltransferase (EC 2.4.2.21). Genes: cobT (Marme_3163, F2K2Z2)
  5,6-dimethylbenzimidazole + nicotinate beta-D-ribonucleotide = alpha-ribazole 5'-phosphate + nicotinate + H(+) [RHEA:11196]
